Organism: Simplicispira metamorpha. Proteins placed by automatic annotation (unreviewed entries).

Other members. Genes: EV674_11457 (A0A4R2N822)

Pathway: L-methionine biosynthesis via salvage pathway (amino-acid biosynthesis) in Simplicispira metamorpha.
